Organism: Candidatus Phaeomarinibacter ectocarpi. Proteins placed by automatic annotation (unreviewed entries).

Sub-pathway: D-glyceraldehyde 3-phosphate and glycerone phosphate from D-glucose
Step 2 of 4: glucose-6-phosphate isomerase (EC 5.3.1.9). Genes: pgi (BN1012_Phect2170, X5M9R3)
  alpha-D-glucose 6-phosphate = beta-D-fructose 6-phosphate [RHEA:11816]
Step 4 of 4: fructose-bisphosphate aldolase (EC 4.1.2.13). Genes: BN1012_Phect2830 (X5MAR9)
  beta-D-fructose 1,6-bisphosphate = D-glyceraldehyde 3-phosphate + dihydroxyacetone phosphate [RHEA:14729]

Sub-pathway: D-glyceraldehyde 3-phosphate from glycerone phosphate
Step 1 of 1: triose-phosphate isomerase (EC 5.3.1.1). Genes: tpiA (BN1012_Phect2811, X5MH90)
  D-glyceraldehyde 3-phosphate = dihydroxyacetone phosphate [RHEA:18585]

Sub-pathway: pyruvate from D-glyceraldehyde 3-phosphate
Step 2 of 5: phosphoglycerate kinase (EC 2.7.2.3). Genes: pgk (BN1012_Phect705, X5MDZ4)
  (2R)-3-phosphoglycerate + ATP = (2R)-3-phospho-glyceroyl phosphate + ADP [RHEA:14801]
Step 3 of 5: phosphoglycerate mutase (2,3-diphosphoglycerate-dependent) (EC 5.4.2.11); phosphoglycerate mutase (2,3-diphosphoglycerate-independent) (EC 5.4.2.12). Genes: BN1012_Phect1238 (X5MCR1), gpmA (BN1012_Phect1590, X5MFG7)
  (2R)-2-phosphoglycerate = (2R)-3-phosphoglycerate [RHEA:15901]
Step 4 of 5: phosphopyruvate hydratase (EC 4.2.1.11). Genes: eno (BN1012_Phect2834, X5MEN1)
  (2R)-2-phosphoglycerate = phosphoenolpyruvate + H2O [RHEA:10164]
Step 5 of 5: pyruvate kinase (EC 2.7.1.40). Genes: BN1012_Phect750 (X5ME10)
  pyruvate + ATP = phosphoenolpyruvate + ADP + H(+) [RHEA:18157]

Not placed at a step:
Other members. Genes: BN1012_Phect2150 (X5M9Q5), BN1012_Phect2149 (X5MDP6)

Pathway: glycolysis (carbohydrate degradation) in Candidatus Phaeomarinibacter ectocarpi.
